# Nutrient uptake > metal homeostasis > iron

Organism: Micromonas commoda
Source: MapMan bin assignment (PLAZA 5.0)

Nutrient uptake > metal homeostasis > iron > non-vascular plant-specific uptake (1):
MCO13G358

Nutrient uptake > metal homeostasis > iron > iron storage (3):
MCO10G127 MCO08G185 MCO11G458

Identifier: 25.4.2
Parent bin: Nutrient uptake > metal homeostasis
Child terms with annotated genes: Nutrient uptake > metal homeostasis > iron > non-vascular plant-specific uptake (1); Nutrient uptake > metal homeostasis > iron > iron storage (3)
